Pathway: One carbon pool by folate - Halogeometricum borinquense
KEGG pathway hbo00670
Organism: Halogeometricum borinquense (Prokaryotes > Archaea > Methanobacteriota > Halogeometricum)
Derived from the reference map by orthology, which does not show that the pathway is active here.
Class: Metabolism > Metabolism of cofactors and vitamins

C1-unit interconversion, prokaryotes (module M00140, complete in this genome)
(1) Tetrahydrofolate <=> 5,10-Methylenetetrahydrofolate. 5,10-Methylenetetrahydrofolate + Glycine + H2O <=> Tetrahydrofolate + L-Serine (R00945, EC 2.1.2.1). Catalysed by glycine hydroxymethyltransferase: Hbor_13750, Hbor_39860.
(2) 5,10-Methylenetetrahydrofolate <=> 5,10-Methenyltetrahydrofolate. 5,10-Methylenetetrahydrofolate + NADP+ <=> 5,10-Methenyltetrahydrofolate + NADPH (R01220, EC 1.5.1.5). Catalysed by methylenetetrahydrofolate dehydrogenase (NADP+) / methenyltetrahydrofolate cyclohydrolase: 5 (Hbor_13760).
(3) 5,10-Methenyltetrahydrofolate <=> 10-Formyltetrahydrofolate. 5,10-Methenyltetrahydrofolate + H2O <=> 10-Formyltetrahydrofolate + H+ (R01655, EC 3.5.4.9). Catalysed by methylenetetrahydrofolate dehydrogenase (NADP+) / methenyltetrahydrofolate cyclohydrolase: 5.
(4) 10-Formyltetrahydrofolate <=> Tetrahydrofolate. Tetrahydrofolate + Formate + ATP <=> ADP + Orthophosphate + 10-Formyltetrahydrofolate (R00943, EC 6.3.4.3). Catalysed by formate--tetrahydrofolate ligase: Hbor_32640.

Methionine degradation (module M00035, partly present)
(1) L-Methionine => S-Adenosyl-L-methionine. Orthophosphate + Diphosphate + S-Adenosyl-L-methionine <=> ATP + L-Methionine + H2O (R00177, EC 2.5.1.6). Catalysed by S-adenosylmethionine synthetase: Hbor_15700.
(2) S-Adenosyl-L-methionine => S-Adenosyl-L-homocysteine. Reaction R04858. No gene is listed for this step.
(3) S-Adenosyl-L-homocysteine => L-Homocysteine. S-Adenosyl-L-homocysteine + H2O <=> Adenosine + L-Homocysteine (R00192, EC 3.13.2.1). Catalysed by adenosylhomocysteinase: Hbor_00130.
(4) L-Serine + L-Homocysteine => L-Cystathionine. Reaction R01290. No gene is listed for this step.

Further reactions
  L-Cystathionine => L-Cysteine. L-Cystathionine + H2O <=> L-Cysteine + Ammonia + 2-Oxobutanoate (R01001, EC 4.4.1.1). Catalysed by cystathionine gamma-lyase: Hbor_03110, Hbor_12180.
  Tetrahydrofolate <=> 5,10-Methylenetetrahydrofolate. [Protein]-S8-aminomethyldihydrolipoyllysine + Tetrahydrofolate <=> Dihydrolipoylprotein + 5,10-Methylenetetrahydrofolate + Ammonia (R04125, EC 2.1.2.10). Catalysed by glycine cleavage system T protein (aminomethyltransferase): Hbor_08380, Hbor_27940, Hbor_39820.
  5,10-Methylenetetrahydrofolate <=> Dihydrofolate. dUMP + 5,10-Methylenetetrahydrofolate <=> Dihydrofolate + dTMP (R02101, EC 2.1.1.45). Catalysed by thymidylate synthase: Hbor_14460.
  Dihydrofolate <=> Tetrahydrofolate. Tetrahydrofolate + NAD+ <=> Dihydrofolate + NADH + H+ (R00936, EC 1.5.1.3). Catalysed by dihydrofolate reductase: Hbor_14470.
  Dihydrofolate <=> Tetrahydrofolate. Tetrahydrofolate + NADP+ <=> Dihydrofolate + NADPH + H+ (R00939, EC 1.5.1.3). Catalysed by dihydrofolate reductase: Hbor_14470.
  5,10-Methenyltetrahydrofolate => Folinic acid. Folinic acid <=> 5,10-Methenyltetrahydrofolate + H2O (R02300, EC 2.1.2.10). Catalysed by glycine cleavage system T protein (aminomethyltransferase): Hbor_08380, Hbor_27940, Hbor_39820.
  Folinic acid => 5,10-Methenyltetrahydrofolate. ATP + Folinic acid + H+ <=> ADP + Orthophosphate + 5,10-Methenyltetrahydrofolate (R02301, EC 6.3.3.2). Catalysed by 5-formyltetrahydrofolate cyclo-ligase: Hbor_05270.
  5,10-Methenyltetrahydrofolate => Tetrahydrofolate. 5'-Phosphoribosylglycinamide + 5,10-Methenyltetrahydrofolate + H2O <=> 5'-Phosphoribosyl-N-formylglycinamide + Tetrahydrofolate (R04326, EC 2.1.2.2). Catalysed by phosphoribosylglycinamide/phosphoribosylaminoimidazolecarboxamide formyltransferase: Hbor_22740.
  10-Formyltetrahydrofolate => Tetrahydrofolate. 10-Formyltetrahydrofolate + H2O <=> Formate + Tetrahydrofolate (R00944, EC 3.5.1.10). Catalysed by formyltetrahydrofolate deformylase: Hbor_06300.
  10-Formyltetrahydrofolate <=> Tetrahydrofolate. 10-Formyltetrahydrofolate + 5'-Phosphoribosylglycinamide <=> Tetrahydrofolate + 5'-Phosphoribosyl-N-formylglycinamide (R04325, EC 2.1.2.2). Catalysed by phosphoribosylglycinamide/phosphoribosylaminoimidazolecarboxamide formyltransferase: Hbor_22740.
  10-Formyltetrahydrofolate <=> Tetrahydrofolate. 10-Formyltetrahydrofolate + 1-(5'-Phosphoribosyl)-5-amino-4-imidazolecarboxamide <=> Tetrahydrofolate + 1-(5'-Phosphoribosyl)-5-formamido-4-imidazolecarboxamide (R04560, EC 2.1.2.3). Catalysed by phosphoribosylglycinamide/phosphoribosylaminoimidazolecarboxamide formyltransferase: Hbor_22740.
  Folate => Tetrahydrofolate. Tetrahydrofolate + 2 NAD+ <=> Folate + 2 NADH + 2 H+ (R00937, EC 1.5.1.3). Catalysed by dihydrofolate reductase: Hbor_14470.
  Folate => Tetrahydrofolate. Tetrahydrofolate + 2 NADP+ <=> Folate + 2 NADPH + 2 H+ (R00940, EC 1.5.1.3). Catalysed by dihydrofolate reductase: Hbor_14470.
  Folate <=> Dihydrofolate. Dihydrofolate + NAD+ <=> Folate + NADH + H+ (R02235, EC 1.5.1.3). Catalysed by dihydrofolate reductase: Hbor_14470.
  Folate <=> Dihydrofolate. Dihydrofolate + NADP+ <=> Folate + NADPH + H+ (R02236, EC 1.5.1.3). Catalysed by dihydrofolate reductase: Hbor_14470.

Other genes on the map
  Hbor_08360: glycine dehydrogenase (decarboxylating) alpha subunit [K00282; EC 1.4.4.2]
  Hbor_39840: glycine dehydrogenase (decarboxylating) alpha subunit [K00282; EC 1.4.4.2]
  Hbor_08350: glycine dehydrogenase (decarboxylating) beta subunit [K00283; EC 1.4.4.2]
  Hbor_39850: glycine dehydrogenase (decarboxylating) beta subunit [K00283; EC 1.4.4.2]
  Hbor_02940: dihydrolipoamide dehydrogenase [K00382; EC 1.8.1.4]
  Hbor_39890: dihydrolipoamide dehydrogenase [K00382; EC 1.8.1.4]
  Hbor_08370: glycine cleavage system H protein [K02437]
  Hbor_39830: glycine cleavage system H protein [K02437]

Modules complete in this genome
  C1-unit interconversion, prokaryotes (M00140)
  Glycine cleavage system (M00621)
